# Phenazine biosynthesis - Kytococcus sedentarius
KEGG pathway kse00405
Organism: Kytococcus sedentarius (Prokaryotes > Bacteria > Actinomycetota > Kytococcus)
The steps and any description are KEGG's general ones. This genome's genes are matched to them by orthology.
Only part of this genome's gene assignments is listed here.
Class: Metabolism > Biosynthesis of other secondary metabolites

Reactions
- Chorismate => 2-Amino-2-deoxyisochorismate. 2-Amino-2-deoxyisochorismate + L-Glutamate <=> Chorismate + L-Glutamine (R08956, EC 2.6.1.86). Catalysed by 2-amino-4-deoxychorismate synthase: Ksed_06140.
